Carotenoid biosynthesis

Organism: Quercus lobata
Source: Plant Reactome R-QLO-1119449; GO: carotenoid biosynthetic process (GO:0016117)

Inferred computationally, by protein orthology, from the curated rice pathway; names of forms and residue numbers follow that pathway's proteins.

Parent pathway: Secondary metabolism

Steps, following the curated links (steps without a link are placed after those that make their inputs):

(1) Carotene 7,8-desaturase
O2 + hydrogen donor + neurosporene → hydrogen acceptor + trans-lycopene + H2O
Takes place in: plastid stroma
Enzyme or catalyst: Homologues of zeta-carotene desaturase (LOC_OS07G10490.1), 9,9'-di-cis-zeta-carotene desaturase activity (EC 1.3.5.6)
Where:
  trans-lycopene = lycopene
  Homologues of zeta-carotene desaturase (LOC_OS07G10490.1) = any of LOC115981676, LOC115980038
Leads to: step 2

(2) trans-lycopene->gamma-carotene
trans-lycopene → gamma-carotene
Takes place in: plastid stroma
Enzyme or catalyst: LYC
Leads to: step 3

(3) gamma-carotene->beta-carotene
gamma-carotene → beta-carotene
Takes place in: plastid stroma
Enzyme or catalyst: LYC

(4) zeaxanthin+NAD(P)H+H++O2->antheraxanthin+NAD(P)++H2O
zeaxanthin + NAD(P)H + O2 + H+ → antheraxanthin + NAD(P)+ + H2O
Takes place in: plastid stroma
Where:
  NAD(P)H = any of NADH, NADPH
  NAD(P)+ = any of NAD+, NADP+
Leads to: step 5

(5) antheraxanthin+NAD(P)H+H++O2->violaxanthin+NAD(P)++H2O
antheraxanthin + NAD(P)H + O2 + H+ → violaxanthin + NAD(P)+ + H2O
Takes place in: plastid stroma
Enzyme or catalyst: ABA1, zeaxanthin epoxidase activity (EC 1.14.15.21)
Where:
  violaxanthin = all-trans-violaxanthin
Leads to: step 6

(6) violaxanthin+L-ascorbate->antheraxanthin+L-dehydro-ascorbate+H2O
violaxanthin + L-ascorbate → antheraxanthin + L-dehydro-ascorbate + H2O
Takes place in: plastid stroma
Enzyme or catalyst: LOC115950718 [cytosol], violaxanthin de-epoxidase activity (EC 1.23.5.1)
Leads to: step 5

(7) Geranylgeranyl-diphosphate geranylgeranyltransferase
2 geranylgeranyl diphosphate → prephytoene diphosphate + PPi
Takes place in: plastid stroma
Enzyme or catalyst: PSY, 15-cis-phytoene synthase activity
Where:
  geranylgeranyl diphosphate = 2-trans,6-trans,10-trans-geranylgeranyl diphosphate
  prephytoene diphosphate = (1R,2R,3R)-prephytoene diphosphate
Leads to: step 8

(8) prephytoene diphosphate->phytoene+diphosphate
prephytoene diphosphate → phytoene + PPi
Takes place in: plastid stroma
Enzyme or catalyst: PSY, 15-cis-phytoene synthase activity
Where:
  phytoene = all-trans-phytoene

(9) delta-carotene->alpha-carotene
delta-carotene → alpha-carotene
Takes place in: plastid stroma
Enzyme or catalyst: LYC

(10) zeinoxanthin+NADPH+O2->lutein+NADP++H2O
zeinoxanthin + O2 + NADPH → lutein + H2O + NADP+
Takes place in: plastid stroma
Enzyme or catalyst: QL07p041486

Genes (7): ABA1, LOC115950718, LOC115980038, LOC115981676, LYC, PSY, QL07p041486